AGORA2 Lactobacillus parabuchneri FAM21829: Pyrimidine catabolism
Organism: Lactobacillus parabuchneri FAM21829
6 reactions and 4 genes.
Reactions are grouped by the subsystem they have in other AGORA2 strains.

reaction | equation | compartment | EC | gene rule | PMID
Cytosine Deaminase | cytosine + Water + proton → Ammonium + uracil | cytoplasm | 3.5.4.1 | FAM21829_RS05825 | -
Pyrimidine-Nucleoside Phosphorylase (Uracil) | hydrogenphosphate + Uridine ⇌ alpha-D-Ribose 1-phosphate + uracil | cytoplasm | 2.4.2.2, 2.4.2.3 | FAM21829_RS07615 | -
pyrimidine nucleoside phosphorylase cytosine | cytosine + alpha-D-Ribose 1-phosphate ⇌ Cytidine + hydrogenphosphate | cytoplasm | 2.4.2.2 | FAM21829_RS07615 | -
DCMP Deaminase | dCMP + Water + proton ⇌ dUMP + Ammonium | cytoplasm | 3.5.4.12 | FAM21829_RS00145 | -
DUTP Diphosphatase | dUTP + Water → dUMP + proton + Diphosphate | cytoplasm | 3.6.1.-, 3.6.1.23, 3.6.1.9 | FAM21829_RS08860 | -
5-Methylcytosine aminohydrolase | 5-Methylcytosine + Water + proton → Ammonium + Thymine | cytoplasm | 3.5.4.1 | FAM21829_RS05825 | -